Tricarboxylic acid cycle in Tautonia sociabilis

Class: Carbohydrate metabolism. Proteins placed by automatic annotation (unreviewed entries).

Sub-pathway: (S)-malate from fumarate
Step 1 of 1: fumarate hydratase (EC 4.2.1.2). Genes: fumC (TsocGM_07270, A0A432MN28)
  (S)-malate = fumarate + H2O [RHEA:12460]

Sub-pathway: isocitrate from oxaloacetate
Step 1 of 2: citrate synthase (unknown stereospecificity) (EC 2.3.3.16); citrate (Si)-synthase (EC 2.3.3.1). Genes: TsocGM_02700 (A0A432MQ21)
  oxaloacetate + acetyl-CoA + H2O = citrate + CoA + H(+) [RHEA:16845]
Step 1 of 2: citrate synthase (unknown stereospecificity) (EC 2.3.3.16); citrate (Si)-synthase (EC 2.3.3.1); 2-methylcitrate synthase (EC 2.3.3.5). Genes: TsocGM_15715 (A0A432MHH3)
  oxaloacetate + acetyl-CoA + H2O = citrate + CoA + H(+) [RHEA:16845]
  propanoyl-CoA + oxaloacetate + H2O = (2S,3S)-2-methylcitrate + CoA + H(+) [RHEA:23780]
Step 2 of 2: aconitate hydratase (EC 4.2.1.3). Genes: TsocGM_11995 (A0A432MJW6)
  citrate = D-threo-isocitrate [RHEA:10336]

Sub-pathway: succinate from succinyl-CoA (ligase route)
Step 1 of 1: succinate--CoA ligase (ADP-forming) (EC 6.2.1.5); succinate--CoA ligase (GDP-forming) (EC 6.2.1.4). Genes: sucC (TsocGM_17775, A0A432MGD5), sucD (TsocGM_17770, A0A432MGG4)
  succinate + ATP + CoA = succinyl-CoA + ADP + phosphate [RHEA:17661]
  GTP + succinate + CoA = succinyl-CoA + GDP + phosphate [RHEA:22120]
